Glycerophospholipid metabolism - Vibrio japonicus
KEGG pathway vjp00564
Organism: Vibrio japonicus (Prokaryotes > Bacteria > other Gammaproteobacteria > Vibrio)
The steps and any description are KEGG's general ones. This genome's genes are matched to them by orthology.
Class: Metabolism > Lipid metabolism

[Phosphatidylethanolamine (PE) biosynthesis, PA => PS => PE (module M00093, complete in this genome)]
(1) Phosphatidate => CDP-diacylglycerol. CTP + Phosphatidate <=> Diphosphate + CDP-diacylglycerol (R01799, EC 2.7.7.41). Catalysed by phosphatidate cytidylyltransferase: NP165_03240.
(2) CDP-diacylglycerol => Phosphatidylserine. CDP-diacylglycerol + L-Serine <=> CMP + Phosphatidylserine (R01800, EC 2.7.8.8). Catalysed by CDP-diacylglycerol---serine O-phosphatidyltransferase: pssA (NP165_12345).
(3) Phosphatidylserine => Phosphatidylethanolamine. Phosphatidylserine <=> Phosphatidylethanolamine + CO2 (R02055, EC 4.1.1.65). Catalysed by phosphatidylserine decarboxylase: asd (NP165_01325).

[Further reactions]
* 1,2-Diacyl-sn-glycerol => Phosphatidate. ATP + 1,2-Diacyl-sn-glycerol <=> ADP + Phosphatidate (R02240, EC 2.7.1.107). Catalysed by diacylglycerol kinase (ATP): NP165_00695, NP165_19665.
* sn-Glycero-3-phosphocholine => sn-Glycerol 3-phosphate + Choline. sn-Glycero-3-phosphocholine + H2O <=> Choline + sn-Glycerol 3-phosphate (R01030, EC 3.1.4.46). Catalysed by glycerophosphoryl diester phosphodiesterase: NP165_06035, NP165_16010.
* sn-Glycerol 3-phosphate <=> Glycerone phosphate. sn-Glycerol 3-phosphate + NAD+ <=> Glycerone phosphate + NADH + H+ (R00842, EC 1.1.1.94). Catalysed by glycerol-3-phosphate dehydrogenase (NAD(P)+): gpsA (NP165_00990).
* 1-Acyl-sn-glycerol 3-phosphate => Phosphatidate. Phosphatidate + CoA <=> 1-Acyl-sn-glycerol 3-phosphate + Acyl-CoA (R02241, EC 2.3.1.51). Catalysed by 1-acyl-sn-glycerol-3-phosphate acyltransferase: NP165_11575.
* sn-Glycerol 3-phosphate <=> Glycerone phosphate. sn-Glycerol 3-phosphate + NADP+ <=> Glycerone phosphate + NADPH + H+ (R00844, EC 1.1.1.94). Catalysed by glycerol-3-phosphate dehydrogenase (NAD(P)+): gpsA.
* sn-Glycerol 3-phosphate <=> Glycerone phosphate. sn-Glycerol 3-phosphate + FAD <=> Glycerone phosphate + FADH2 (R00848, EC 1.1.5.3). Catalysed by glycerol-3-phosphate dehydrogenase: glpD (NP165_10160).
* sn-Glycerol 3-phosphate => 1-Acyl-sn-glycerol 3-phosphate. sn-Glycerol 3-phosphate + Acyl-CoA <=> 1-Acyl-sn-glycerol 3-phosphate + CoA (R00851, EC 2.3.1.15). Catalysed by glycerol-3-phosphate O-acyltransferase: plsB (NP165_00690).
* sn-Glycerol 3-phosphate => 1-Acyl-sn-glycerol 3-phosphate. Acyl phosphate + sn-Glycerol 3-phosphate <=> 1-Acyl-sn-glycerol 3-phosphate + Orthophosphate (R12241, EC 2.3.1.275). Catalysed by acyl phosphate:glycerol-3-phosphate acyltransferase: plsY (NP165_11105).
* sn-Glycero-3-phosphoethanolamine => Ethanolamine + sn-Glycerol 3-phosphate. sn-Glycero-3-phosphoethanolamine + H2O <=> Ethanolamine + sn-Glycerol 3-phosphate (R01470, EC 3.1.4.46). Catalysed by glycerophosphoryl diester phosphodiesterase: NP165_06035, NP165_16010.
* CDP-diacylglycerol => Phosphatidylglycerophosphate. CDP-diacylglycerol + sn-Glycerol 3-phosphate <=> CMP + Phosphatidylglycerophosphate (R01801, EC 2.7.8.5). Catalysed by CDP-diacylglycerol---glycerol-3-phosphate 3-phosphatidyltransferase: pgsA (NP165_07580).
* Phosphatidylglycerophosphate => Phosphatidylglycerol. Phosphatidylglycerophosphate + H2O <=> Phosphatidylglycerol + Orthophosphate (R02029, EC 3.1.3.27). Catalysed by phosphatidylglycerophosphatase A: pgpA (NP165_03195).
* Phosphatidylglycerol => Cardiolipin. 2 Phosphatidylglycerol <=> Cardiolipin + Glycerol (R07390, EC 2.7.8.-). Catalysed by cardiolipin synthase A/B: cls (NP165_07700).

[Other genes on the map]
* NP165_00570: alpha/beta fold hydrolase [K01048; EC 3.1.1.5]

[Modules complete in this genome]
* Phosphatidylethanolamine (PE) biosynthesis, PA => PS => PE (M00093)
